L-ascorbate biosynthesis via UDP-alpha-D-glucuronate pathway in Rhynochetos jubatus

Class: Cofactor biosynthesis. Proteins placed by automatic annotation (unreviewed entries).

Sub-pathway: L-ascorbate from UDP-alpha-D-glucuronate
Step 4 of 4: L-gulonolactone oxidase (EC 1.1.3.8). Genes: Gulo (RHYJUB_R09169, A0A7K6REZ0)
  L-gulono-1,4-lactone + O2 = L-ascorbate + H2O2 + H(+) [RHEA:32363]
